A KEGG organism pathway
Organism: Natronocytophaga cellulosiphila ABcell3
Derived from the reference map by orthology, which does not show that the pathway is active here.
Only part of this genome's gene assignments is listed here.

Reactions
  Glycine => Ammonia. Glycine + Tetrahydrofolate + NAD+ <=> 5,10-Methylenetetrahydrofolate + Ammonia + CO2 + NADH + H+ (R01221, EC 1.4.1.27). Catalysed by dihydrolipoyl dehydrogenase: lpdA (RCC89_09595), lpdA (RCC89_20290); glycine cleavage system T protein (aminomethyltransferase): gcvT (RCC89_20890).
  Acetate => Acetyl-CoA. ATP + Acetate + CoA <=> AMP + Diphosphate + Acetyl-CoA (R00235, EC 6.2.1.1). Catalysed by acetyl-CoA synthetase: acs (RCC89_07975).
  N-Formylderivatives => Formate. 10-Formyltetrahydrofolate + H2O <=> Formate + Tetrahydrofolate (R00944, EC 3.5.1.10). Catalysed by formyltetrahydrofolate deformylase: purU (RCC89_02610).

This pathway is Glyoxylate and dicarboxylate metabolism - Natronocytophaga cellulosiphila ABcell3.
KEGG pathway ncel00630
Class: Metabolism > Carbohydrate metabolism
